Glycolysis in Lysobacter silvisoli

Class: Carbohydrate degradation. Proteins placed by automatic annotation (unreviewed entries).

Sub-pathway: D-glyceraldehyde 3-phosphate and glycerone phosphate from D-glucose
Step 2 of 4: glucose-6-phosphate isomerase (EC 5.3.1.9). Genes: pgi (DX914_07065, A0A371K4K9)
  alpha-D-glucose 6-phosphate = beta-D-fructose 6-phosphate [RHEA:11816]
Step 3 of 4: diphosphate--fructose-6-phosphate 1-phosphotransferase (EC 2.7.1.90). Genes: pfp (DX914_17840, A0A371JWT8)
  beta-D-fructose 6-phosphate + diphosphate = beta-D-fructose 1,6-bisphosphate + phosphate + H(+) [RHEA:13613]
Step 4 of 4: fructose-bisphosphate aldolase (EC 4.1.2.13). Genes: DX914_11815 (A0A371JZA1)
  beta-D-fructose 1,6-bisphosphate = D-glyceraldehyde 3-phosphate + dihydroxyacetone phosphate [RHEA:14729]

Sub-pathway: D-glyceraldehyde 3-phosphate from glycerone phosphate
Step 1 of 1: triose-phosphate isomerase (EC 5.3.1.1). Genes: tpiA (DX914_06740, A0A371K782)
  D-glyceraldehyde 3-phosphate = dihydroxyacetone phosphate [RHEA:18585]

Sub-pathway: pyruvate from D-glyceraldehyde 3-phosphate
Step 2 of 5: phosphoglycerate kinase (EC 2.7.2.3). Genes: pgk (DX914_11845, A0A371JZ54)
  (2R)-3-phosphoglycerate + ATP = (2R)-3-phospho-glyceroyl phosphate + ADP [RHEA:14801]
Step 3 of 5: phosphoglycerate mutase (2,3-diphosphoglycerate-dependent) (EC 5.4.2.11); phosphoglycerate mutase (2,3-diphosphoglycerate-independent) (EC 5.4.2.12). Genes: gpmI (DX914_19825, A0A371JWP9)
  (2R)-2-phosphoglycerate = (2R)-3-phosphoglycerate [RHEA:15901]
Step 4 of 5: phosphopyruvate hydratase (EC 4.2.1.11). Genes: eno (DX914_08750, A0A371K5L6)
  (2R)-2-phosphoglycerate = phosphoenolpyruvate + H2O [RHEA:10164]
Step 5 of 5: pyruvate kinase (EC 2.7.1.40). Genes: pyk (DX914_11825, A0A371JZ66)
  pyruvate + ATP = phosphoenolpyruvate + ADP + H(+) [RHEA:18157]
